Agmatine biosynthesis in Zea mays

Class: Amine and polyamine biosynthesis. Proteins placed by automatic annotation (unreviewed entries).

Sub-pathway: agmatine from L-arginine
Step 1 of 1: arginine decarboxylase (EC 4.1.1.19). Genes: B4FFQ7, B6TVG5, B7ZYV4, LOC103638134 (K7W734)
  L-arginine + H(+) = agmatine + CO2 [RHEA:17641]

Not placed at a step:
Other members. Genes: LOC100193626 (A0A804NTN4)
